Organism: Eragrostis curvula
Source: MapMan bin assignment (PLAZA 5.0)

Genes assigned to this bin (2):
- EJB05_30317
- EJB05_22571

MapMan bin: RNA biosynthesis > RNA polymerase II-dependent transcription > transcription co-activation > SAGA complex > SPT recruitment module > component SPT20/ADA5
Identifier: 15.3.4.3.3.3
Parent bin: RNA biosynthesis > RNA polymerase II-dependent transcription > transcription co-activation > SAGA complex > SPT recruitment module
